Organism: Musa acuminata
Source: MapMan bin assignment (PLAZA 5.0)

Synthetase (1):
Ma10_g29530

Bifunctional dehydrogenase and cyclohydrolase (6):
Ma01_g02890, Ma01_g11790, Ma01_g19470, Ma04_g02950, Ma08_g34070, Ma08_g34080

Synthetase (1):
Ma06_g19410

Reductase (2):
Ma06_g00980, Ma07_g23290

Cycloligase (2):
Ma04_g28810, Ma07_g01770

MapMan bin: Coenzyme metabolism > tetrahydrofolate metabolism > tetrahydrofolate (THF) interconversions
Identifier: 7.5.7
Parent bin: Coenzyme metabolism > tetrahydrofolate metabolism
Child terms with annotated genes: Coenzyme metabolism > tetrahydrofolate metabolism > tetrahydrofolate (THF) interconversions > 10-formyl-THF synthetase (1); Coenzyme metabolism > tetrahydrofolate metabolism > tetrahydrofolate (THF) interconversions > bifunctional 5,10-methylene-THF dehydrogenase and 5,10-methenyl-THF cyclohydrolase (6); Coenzyme metabolism > tetrahydrofolate metabolism > tetrahydrofolate (THF) interconversions > 5,10-methenyl-THF synthetase (1); Coenzyme metabolism > tetrahydrofolate metabolism > tetrahydrofolate (THF) interconversions > 5,10-methylene-THF reductase (2); Coenzyme metabolism > tetrahydrofolate metabolism > tetrahydrofolate (THF) interconversions > 5-formyl-THF cycloligase (2)
